MapMan bin: Protein biosynthesis > aminoacyl-tRNA synthetase activities > phenylalanine-tRNA ligase heterodimer > subunit beta
Species: Chenopodium quinoa
Database: MapMan bin assignment (PLAZA 5.0)
Identifier: 17.2.16.2
Parent bin: Protein biosynthesis > aminoacyl-tRNA synthetase activities > phenylalanine-tRNA ligase heterodimer

Genes assigned to this bin (2):
- LOC110694486 (phenylalanine--tRNA ligase beta subunit, cytoplasmic-like)
- LOC110727881 (phenylalanine--tRNA ligase beta subunit, cytoplasmic-like)
